Adenosylcobalamin biosynthesis in Kluyvera genomosp. 3

Class: Cofactor biosynthesis. Proteins placed by automatic annotation (unreviewed entries).

Sub-pathway: cob(II)yrinate a,c-diamide from sirohydrochlorin (anaerobic route)
Step 6 of 10: cobalt-precorrin-5B (C(1))-methyltransferase (EC 2.1.1.195). Genes: cbiD (GY169_04790, A0A6G9RGU0)
  Co-precorrin-5B + S-adenosyl-L-methionine = Co-precorrin-6A + S-adenosyl-L-homocysteine [RHEA:26285]
Step 10 of 10: cobyrinate a,c-diamide synthase (glutamine-hydrolyzing) (EC 6.3.5.11). Genes: cbiA (GY169_04775, A0A6G9RK57)
  cob(II)yrinate + 2 L-glutamine + 2 ATP + 2 H2O = cob(II)yrinate a,c diamide + 2 L-glutamate + 2 ADP + 2 phosphate + 2 H(+) [RHEA:26289]

Sub-pathway: adenosylcobalamin from cob(II)yrinate a,c-diamide
Step 2 of 7: corrinoid adenosyltransferase (EC 2.5.1.17). Genes: cobO (GY169_13515, A0A6G9RP77)
  2 cob(II)yrinate a,c diamide + reduced [electron-transfer flavoprotein] + 2 ATP = 2 adenosylcob(III)yrinate a,c-diamide + 2 triphosphate + oxidized [electron-transfer flavoprotein] + 3 H(+) [RHEA:11528]
  2 cob(II)alamin + reduced [electron-transfer flavoprotein] + 2 ATP = 2 adenosylcob(III)alamin + 2 triphosphate + oxidized [electron-transfer flavoprotein] + 3 H(+) [RHEA:28671]
Step 5 of 7: adenosylcobinamide-phosphate guanylyltransferase (EC 2.7.7.62); adenosylcobinamide kinase (EC 2.7.1.156). Genes: cobU (GY169_08580, A0A6G9RTN7)
  adenosylcob(III)inamide phosphate + GTP + H(+) = adenosylcob(III)inamide-GDP + diphosphate [RHEA:22712]
  adenosylcob(III)inamide + ATP = adenosylcob(III)inamide phosphate + ADP + H(+) [RHEA:15769]
  adenosylcob(III)inamide + GTP = adenosylcob(III)inamide phosphate + GDP + H(+) [RHEA:15765]
Step 7 of 7: adenosylcobinamide-GDP ribazoletransferase (EC 2.7.8.26). Genes: cobS (GY169_08585, A0A6G9RJE5)
  alpha-ribazole 5'-phosphate + adenosylcob(III)inamide-GDP = adenosylcob(III)alamin 5'-phosphate + GMP + H(+) [RHEA:23560]
  alpha-ribazole + adenosylcob(III)inamide-GDP = adenosylcob(III)alamin + GMP + H(+) [RHEA:16049]

Sub-pathway: precorrin-2 from uroporphyrinogen III
Step 1 of 1: uroporphyrinogen-III C-methyltransferase (EC 2.1.1.107); precorrin-2 dehydrogenase (EC 1.3.1.76); sirohydrochlorin ferrochelatase (EC 4.99.1.4). Genes: cobA (GY169_02225, A0A6G9RFG5)
  uroporphyrinogen III + 2 S-adenosyl-L-methionine = precorrin-2 + 2 S-adenosyl-L-homocysteine + H(+) [RHEA:32459]
  precorrin-2 + NAD(+) = sirohydrochlorin + NADH + 2 H(+) [RHEA:15613]
  siroheme + 2 H(+) = sirohydrochlorin + Fe(2+) [RHEA:24360]

Not placed at a step:
Member: threonine-phosphate decarboxylase (EC 4.1.1.81). Genes: GY169_04765 (A0A6G9RJP8)
  O-phospho-L-threonine + H(+) = (R)-1-aminopropan-2-yl phosphate + CO2 [RHEA:11492]
Other members. Genes: GY169_04800 (A0A6G9RGU4), cbiN (GY169_04840, A0A6G9RGV0), cobQ (GY169_04855, A0A6G9RGV3), GY169_04820 (A0A6G9RGY3), cobD (GY169_04780, A0A6G9RH75), GY169_04830 (A0A6G9RH87), GY169_04805 (A0A6G9RIL3), GY169_04785 (A0A6G9RIP0), cbiM (GY169_04835, A0A6G9RIQ0), GY169_04795 (A0A6G9RIS2), GY169_04815 (A0A6G9RJQ9)
